N-acetylneuraminate degradation in Arthrobacter livingstonensis

Class: Amino-sugar metabolism. Proteins placed by automatic annotation (unreviewed entries).

Sub-pathway: D-fructose 6-phosphate from N-acetylneuraminate
Step 3 of 5: N-acylglucosamine-6-phosphate 2-epimerase (EC 5.1.3.9). Genes: nanE (CVV68_01720, A0A2V5M050)
  an N-acyl-D-glucosamine 6-phosphate = an N-acyl-D-mannosamine 6-phosphate [RHEA:23932]
Step 5 of 5: glucosamine-6-phosphate deaminase (EC 3.5.99.6). Genes: nagB (CVV68_05270, A0A2V5LM77)
  alpha-D-glucosamine 6-phosphate + H2O = beta-D-fructose 6-phosphate + NH4(+) [RHEA:12172]
